Organism: Litoreibacter ponti. Proteins placed by automatic annotation (unreviewed entries).

Sub-pathway: FMN from riboflavin (ATP route)
Step 1 of 1: riboflavin kinase (EC 2.7.1.26); FAD synthase (EC 2.7.7.2). Genes: C8N43_1657 (A0A2T6BLR1)
  riboflavin + ATP = FMN + ADP + H(+) [RHEA:14357]
  FMN + ATP + H(+) = FAD + diphosphate [RHEA:17237]

Pathway: FMN biosynthesis (cofactor biosynthesis) in Litoreibacter ponti.
